Organism: Babesia bovis. Proteins placed by automatic annotation (unreviewed entries).

Other members. Genes: BBOV_III009770 (A7APP9), BBOV_III010000 (A7APS2), BBOV_IV005130 (A7AQQ5), BBOV_IV005150 (A7AQQ7), BBOV_IV006860 (A7AR73), BBOV_IV006920 (A7AR79), BBOV_IV009610 (A7ARZ6), BBOV_II000600 (A7ASV9), BBOV_II007710 (A7AUW0), BBOV_I000420 (A7AX63), BBOV_IV009610 (S6BFR6), BBOV_III009770 (S6BPE5), BBOV_IV006920 (S6C7S2)

Pathway: protein ubiquitination (protein modification) in Babesia bovis.
